# CADASIL pathway

Organism: Mus musculus
Source: Rat Genome Database Pathway Ontology annotations
Evidence codes: ISO sequence orthology

CADASIL - cerebral autosomal dominant arteriopathy with subcortical infarcts and leukoencephalopathy - a disease of the small cerebral arteries characterized by subcortical stroke and vascular dementia. It is associated with mutations in the Notch3 gene. More than fifty mutations are clustered within the first EGF repeats and involve the gain or loss of a cysteine.

Genes annotated directly (1):
- Notch3 (notch 3): ISO PMID:9388399

Identifier: PW:0000346
Parent terms: is a cerebral arterial diseases pathway
